# Arginine biosynthesis - Gloeocapsa sp. PCC 7428
KEGG pathway glp00220
Organism: Gloeocapsa sp. PCC 7428 (Prokaryotes > Bacteria > Cyanobacteriota > Gloeocapsa)
Projected from a reference pathway through KEGG orthologs, so not all of it need apply to this organism.
Class: Metabolism > Amino acid metabolism

Ornithine-ammonia cycle (module M00978, complete in this genome):
(1) Ammonia => L-Glutamine. ATP + L-Glutamate + Ammonia <=> ADP + Orthophosphate + L-Glutamine (R00253, EC 6.3.1.2). Catalysed by glutamine synthetase: Glo7428_2478, Glo7428_3065.
(2) L-Glutamine => Carbamoyl phosphate. 2 ATP + L-Glutamine + HCO3- + H2O <=> 2 ADP + Orthophosphate + L-Glutamate + Carbamoyl phosphate (R00575, EC 6.3.5.5). Catalysed by carbamoyl-phosphate synthase large subunit: Glo7428_4652; carbamoyl-phosphate synthase small subunit: Glo7428_3640.
(3) Carbamoyl phosphate => L-Citrulline. Carbamoyl phosphate + L-Ornithine <=> Orthophosphate + L-Citrulline (R01398, EC 2.1.3.3). Catalysed by ornithine carbamoyltransferase: Glo7428_1739.
(4) L-Citrulline => N-(L-Arginino)succinate. ATP + L-Citrulline + L-Aspartate <=> AMP + Diphosphate + N-(L-Arginino)succinate (R01954, EC 6.3.4.5). Catalysed by argininosuccinate synthase: Glo7428_2929.
(5) N-(L-Arginino)succinate => L-Arginine. N-(L-Arginino)succinate <=> Fumarate + L-Arginine (R01086, EC 4.3.2.1). Catalysed by argininosuccinate lyase: Glo7428_0834.
(6) L-Arginine => CO2 + Ammonia. L-Arginine + 2 H2O <=> L-Ornithine + CO2 + 2 Ammonia (R13308, EC 3.5.3.27). Catalysed by arginine dihydrolase / ornithine cyclodeaminase: Glo7428_0907.

Ornithine biosynthesis, glutamate => ornithine (module M00028, complete in this genome):
(1) L-Glutamate => N-Acetyl-L-glutamate. Acetyl-CoA + L-Glutamate <=> CoA + N-Acetyl-L-glutamate (R00259, EC 2.3.1.1). Catalysed by amino-acid N-acetyltransferase: Glo7428_0322; glutamate N-acetyltransferase / amino-acid N-acetyltransferase: Glo7428_4339.
(2) N-Acetyl-L-glutamate => N-Acetyl-L-glutamate 5-phosphate. ATP + N-Acetyl-L-glutamate <=> ADP + N-Acetyl-L-glutamate 5-phosphate (R02649, EC 2.7.2.8). Catalysed by acetylglutamate kinase: Glo7428_2922.
(3) N-Acetyl-L-glutamate 5-phosphate => N-Acetyl-L-glutamate 5-semialdehyde. N-Acetyl-L-glutamate 5-semialdehyde + Orthophosphate + NADP+ <=> N-Acetyl-L-glutamate 5-phosphate + NADPH + H+ (R03443, EC 1.2.1.38). Catalysed by N-acetyl-gamma-glutamyl-phosphate reductase: Glo7428_2872.
(4) N-Acetyl-L-glutamate 5-semialdehyde => N-Acetylornithine. N-Acetylornithine + 2-Oxoglutarate <=> N-Acetyl-L-glutamate 5-semialdehyde + L-Glutamate (R02283, EC 2.6.1.11). Catalysed by acetylornithine/N-succinyldiaminopimelate aminotransferase: Glo7428_0695.
(5) N-Acetylornithine <=> L-Ornithine. N-Acetylornithine + L-Glutamate <=> L-Ornithine + N-Acetyl-L-glutamate (R02282, EC 2.3.1.35). Catalysed by glutamate N-acetyltransferase / amino-acid N-acetyltransferase: Glo7428_4339.

Further reactions:
  L-Glutamate <=> Ammonia. L-Glutamate + NAD+ + H2O <=> 2-Oxoglutarate + Ammonia + NADH + H+ (R00243, EC 1.4.1.3). Catalysed by glutamate dehydrogenase (NAD(P)+): Glo7428_1595.
  L-Glutamate <=> Ammonia. L-Glutamate + NADP+ + H2O <=> 2-Oxoglutarate + Ammonia + NADPH + H+ (R00248, EC 1.4.1.3). Catalysed by glutamate dehydrogenase (NAD(P)+): Glo7428_1595.
  L-Glutamine => Ammonia. L-Glutamine + H2O <=> L-Glutamate + Ammonia (R00256, EC 3.5.1.2, 6.3.5.5). Catalysed by glutaminase: Glo7428_0900, Glo7428_3291; carbamoyl-phosphate synthase large subunit: Glo7428_4652; carbamoyl-phosphate synthase small subunit: Glo7428_3640; phosphoribosylformylglycinamidine synthase subunit PurQ / glutaminase: Glo7428_2005.
  Urea <=> Urea-1-carboxylate. ATP + Urea + HCO3- <=> ADP + Orthophosphate + Urea-1-carboxylate (R00774, EC 6.3.4.6). Catalysed by urea/guanidine carboxylase: Glo7428_1907.
  Urea => Ammonia + HCO3-. Urea + 2 H2O <=> HCO3- + 2 Ammonia (R13420, EC 3.5.1.5). Catalysed by urease subunit alpha: Glo7428_0460; urease subunit beta: Glo7428_3599; urease subunit gamma: Glo7428_3600.
  2-Oxoglutarate => L-Glutamate. L-Aspartate + 2-Oxoglutarate <=> Oxaloacetate + L-Glutamate (R00355, EC 2.6.1.1). Catalysed by aspartate aminotransferase: Glo7428_2154.

Modules complete in this genome:
  Ornithine biosynthesis, glutamate => ornithine (M00028)
  Arginine biosynthesis, ornithine => arginine (M00844)
  Ornithine-ammonia cycle (M00978)
